# Ubiquinone and other terpenoid-quinone biosynthesis - Komagataeibacter europaeus
KEGG pathway keu00130
Organism: Komagataeibacter europaeus (Prokaryotes > Bacteria > Alphaproteobacteria > Komagataeibacter)
The steps and any description are KEGG's general ones. This genome's genes are matched to them by orthology.
Only part of this genome's gene assignments is listed here.
Class: Metabolism > Metabolism of cofactors and vitamins

Ubiquinone (UQ), also called coenzyme Q, and plastoquinone (PQ) are electron carriers in oxidative phosphorylation and photosynthesis, respectively. The quinoid nucleus of ubiquinone is derived from the shikimate pathway; 4-hydroxybenzoate is directly formed from chorismate in bacteria, while it can be formed from either chorismate or tyrosine in yeast. The following biosynthesis of terpenoid moiety involves reactions of prenylation, decarboxylation, and three hydroxylations alternating with three methylations. The order of these reactions are somewhat different between bacteria and yeast. Phylloquinone (vitamin K1), menaquinone (vitamin K2), and tocopherol (vitamin E) are fat-soluble vitamins. Phylloquinone is a compound present in all photosynthetic plants serving as a cofactor for photosystem I-mediated electron transport. Menaquinone is an obligatory component of the electron-transfer pathway in bacteria.

Ubiquinone biosynthesis, O2-independent, prokaryotes, chorismate (+ polyprenyl-PP) => ubiquinol (module M00989, partly present):
(1) Chorismate <=> 4-Hydroxybenzoate. Reaction R01302.
(2) 4-Hydroxybenzoate + all-trans-Polyprenyl diphosphate => 4-Hydroxy-3-polyprenylbenzoate. all-trans-Polyprenyl diphosphate + 4-Hydroxybenzoate <=> 4-Hydroxy-3-polyprenylbenzoate + Diphosphate (R05000, EC 2.5.1.39). Catalysed by 4-hydroxybenzoate polyprenyltransferase: ubiA (S101446_01020).
(3) 4-Hydroxy-3-polyprenylbenzoate => 2-Polyprenylphenol. 2-Polyprenylphenol + CO2 <=> 4-Hydroxy-3-polyprenylbenzoate (R04985, EC 4.1.1.98). Catalysed by flavin prenyltransferase: ubiX (S101446_00768).
(4) 2-Polyprenylphenol => 2-Polyprenyl-6-hydroxyphenol. Reaction R13439.
(5) 2-Polyprenyl-6-hydroxyphenol => 2-Polyprenyl-6-methoxyphenol. 2-Polyprenyl-6-hydroxyphenol + S-Adenosyl-L-methionine <=> 2-Polyprenyl-6-methoxyphenol + S-Adenosyl-L-homocysteine (R08769, EC 2.1.1.222). Catalysed by 2-polyprenyl-6-hydroxyphenyl methylase / 3-demethylubiquinone-9 3-methyltransferase: S101446_00955.
(6) 2-Polyprenyl-6-methoxyphenol => 2-Methoxy-6-all-trans-polyprenyl-1,4-benzoquinol. Reaction R13440.
(7) 2-Methoxy-6-all-trans-polyprenyl-1,4-benzoquinol => 5-Methoxy-2-methyl-3-(all-trans-polyprenyl)benzene-1,4-diol. S-Adenosyl-L-methionine + 2-Methoxy-6-all-trans-polyprenyl-1,4-benzoquinol <=> S-Adenosyl-L-homocysteine + 5-Methoxy-2-methyl-3-(all-trans-polyprenyl)benzene-1,4-diol (R09737, EC 2.1.1.201). Catalysed by demethylmenaquinone methyltransferase / 2-methoxy-6-polyprenyl-1,4-benzoquinol methylase: ubiE (S101446_03185).
(8) 5-Methoxy-2-methyl-3-(all-trans-polyprenyl)benzene-1,4-diol => 3-Demethylubiquinol. Reaction R13441.
(9) 3-Demethylubiquinol => Ubiquinol. S-Adenosyl-L-methionine + 3-Demethylubiquinol <=> S-Adenosyl-L-homocysteine + Ubiquinol (R12657, EC 2.1.1.64). Catalysed by 2-polyprenyl-6-hydroxyphenyl methylase / 3-demethylubiquinone-9 3-methyltransferase: S101446_00955.

Further reactions:
- Demethylmenaquinol => Menaquinol. Demethylmenaquinol + S-Adenosyl-L-methionine <=> Menaquinol + S-Adenosyl-L-homocysteine (R09736, EC 2.1.1.163). Catalysed by demethylmenaquinone methyltransferase / 2-methoxy-6-polyprenyl-1,4-benzoquinol methylase: ubiE.
- Phylloquinone => Phylloquinol. Phylloquinone + NADH + H+ <=> Phylloquinol + NAD+ (R03816, EC 1.6.5.2). Catalysed by NAD(P)H dehydrogenase (quinone): wrbA (S101446_00505).
- Menaquinone => Menaquinol. Menaquinone + H+ + NADH <=> Menaquinol + NAD+ (R02964, EC 1.6.5.2). Catalysed by NAD(P)H dehydrogenase (quinone): wrbA.
- 2-Polyprenyl-6-methoxy-1,4-benzoquinone + S-Adenosyl-L-methionine <=> 2-Polyprenyl-3-methyl-6-methoxy-1,4-benzoquinone + S-Adenosyl-L-homocysteine (R08774). Catalysed by demethylmenaquinone methyltransferase / 2-methoxy-6-polyprenyl-1,4-benzoquinol methylase: ubiE.
